Organism: Phyllostachys edulis
Source: MapMan bin assignment (PLAZA 5.0)

Membrane factor (2):
PH02Gene13168, PH02Gene12151

ECHIDNA-YIP complex (9):
PH02Gene44758, PH02Gene20143, PH02Gene50806, PH02Gene24780, PH02Gene08044, PH02Gene43169, PH02Gene29261, PH02Gene13540, PH02Gene22324

MapMan bin: Vesicle trafficking > exocytic trafficking > secretory vesicle trafficking
Identifier: 22.5.3
Parent bin: Vesicle trafficking > exocytic trafficking
Child terms with annotated genes: Vesicle trafficking > exocytic trafficking > secretory vesicle trafficking > membrane trafficking factor (GFS9) (2); Vesicle trafficking > exocytic trafficking > secretory vesicle trafficking > ECHIDNA-YIP trafficking complex (9)
